Regulon: Araip.K80UC targets
Species: Arachis ipaensis
Database: PlantRegMap
Method: promoter motif matches that lie in conserved elements or pass the FunTFBS conservation filter

Targets with a functional binding site (FunTFBS) (41):
Araip.647BE, Araip.T0HC2, Araip.GM32M, Araip.L2VNX, Araip.V2KQZ, Araip.3B0US, Araip.K73B3, Araip.LFA21, Araip.1J5J5, Araip.J0WZR, Araip.ZG2VU, Araip.FS8SK, Araip.0Q8IW, Araip.A5C77, Araip.J1GQC, Araip.3T09B, Araip.AS3YV, Araip.48K15, Araip.H5GIN, Araip.849ER, Araip.ZKH0K, Araip.VGJ9R, Araip.1XA06, Araip.VB92I, Araip.B0RQS,
Araip.GVK2U, Araip.F8ZTU, Araip.427NW, Araip.PU5EV, Araip.J3WHP, Araip.HH13B, Araip.S0JW5, Araip.F5HRN, Araip.SBH16, Araip.6XC58, Araip.CR61Q, Araip.GK0QP, Araip.279B9, Araip.C7WTW, Araip.2404G, Araip.DX1S4

Targets with a motif in a conserved element (274):
Araip.0178A, Araip.035HF, Araip.05CR0, Araip.05VR1, Araip.097ZM, Araip.0IU0U, Araip.0S3BV, Araip.0W448, Araip.11ALG, Araip.14INY, Araip.14Z5H, Araip.15K52, Araip.1F9FC, Araip.1H1H0, Araip.1ML5W, Araip.1R8Y6, Araip.1S689, Araip.1SE6K, Araip.1U8TI, Araip.227GZ, Araip.22CZG, Araip.23LH0, Araip.26B5V, Araip.2A5BK, Araip.2D3N5,
Araip.2E5U0, Araip.306R5, Araip.353DW, Araip.360L9, Araip.3Y3FX, Araip.3Y5DK, Araip.46Y3T, Araip.4C9AQ, Araip.4M085, Araip.4UA5D, Araip.4UX45, Araip.4X7SR, Araip.4Y0L7, Araip.50WA1, Araip.52ZQB, Araip.56WMB, Araip.5F544, Araip.5G0TZ, Araip.5L0K7, Araip.5MH5W, Araip.5NU5L, Araip.5Q6DZ, Araip.5TV82, Araip.5ZD2Y, Araip.62CH4,
Araip.669KS, Araip.698LF, Araip.6FG7P, Araip.6K2AJ, Araip.6L5T3, Araip.6M41J, Araip.6ZJ3N, Araip.72X39, Araip.73KNR, Araip.7C4DD, Araip.7M3FG, Araip.7M6VI, Araip.7Y47H, Araip.87DC8, Araip.89ZIQ, Araip.8YU29, Araip.91947, Araip.96DV6, Araip.9J95X, Araip.9K299, Araip.9K787, Araip.A1GKY, Araip.A1X3Q, Araip.A24U7, Araip.A34IS,
Araip.A3V01, Araip.A9R22, Araip.AMR4L, Araip.AUQ13, Araip.B1U9G, Araip.B594V, Araip.B598Z, Araip.B5RUJ, Araip.B72DY, Araip.B8XKG, Araip.BMG4F, Araip.BP6MA, Araip.BQ40M, Araip.BUW0U, Araip.C4BMV, Araip.C69IZ, Araip.CF4RY, Araip.CK7HQ, Araip.CV2PU, Araip.D16QR, Araip.D1CR7, Araip.D3BJQ, Araip.D5FHV, Araip.D5TXG, Araip.DAC9M,
Araip.DC4LL, Araip.DC9BM, Araip.DE4JR, Araip.DR3UJ, Araip.DV61U, Araip.DYV42, Araip.E15FG, Araip.E184W, Araip.EF3DD, Araip.EFK2L, Araip.EN37W, Araip.EN5D0, Araip.EZ87E, Araip.F1SZ6, Araip.F4F1R, Araip.FC81I, Araip.FG09W, Araip.FI5UZ, Araip.FIS9B, Araip.FVL5K, Araip.FW2CL, Araip.G0BSA, Araip.G0G46, Araip.G2PMM, Araip.G34L5,
Araip.G3KVX, Araip.G7F8Y, Araip.GD3PG, Araip.GV8P6, Araip.GVP17, Araip.H1Q4T, Araip.H4QT2, Araip.H68NF, Araip.HY0QZ, Araip.IB657, Araip.ICE1V, Araip.J0Y2H, Araip.J4RXP, Araip.JS32F, Araip.K37W3, Araip.K7J0E, Araip.K88FU, Araip.KA3T9, Araip.KBK7S, Araip.KG3H5, Araip.KJX0A, Araip.KKB7D, Araip.KTL6D, Araip.KV5EI, Araip.KVV1P,
Araip.KWS0H, Araip.L2ZJ9, Araip.L3XXB, Araip.L5JBB, Araip.L8K4F, Araip.LDK96, Araip.LE6XA, Araip.LR8SY, Araip.M16D8, Araip.M2R4N, Araip.M7FAH, Araip.M9H9S, Araip.MFA9A, Araip.MKI1N, Araip.MT4QW, Araip.MT86A, Araip.MZK8T, Araip.N2G5P, Araip.N5K6I, Araip.N6BQZ, Araip.N8DDP, Araip.N9KRJ, Araip.NCI5S, Araip.NS4X8, Araip.NT1DR,
Araip.NT3HC, Araip.NTF4Q, Araip.NTR9K, Araip.NV83U, Araip.NW2X4, Araip.P048V, Araip.P1WT2, Araip.P3SU7, Araip.P8ABP, Araip.PF7TX, Araip.PI28L, Araip.PI3PE, Araip.PUB53, Araip.Q3V1M, Araip.Q9BA1, Araip.QN4MB, Araip.QS5NG, Araip.QV2XR, Araip.R0L1R, Araip.R1ZXJ, Araip.R3DDT, Araip.R8PMN, Araip.RB0FW, Araip.RD9MC, Araip.RK9DU,
Araip.RQ8XW, Araip.RS9ZU, Araip.RUK1K, Araip.RV92P, Araip.RWR8N, Araip.S0PAC, Araip.S3Z4R, Araip.S4KNL, Araip.S51EU, Araip.S5XMZ, Araip.S7PUT, Araip.S9JTB, Araip.SPH3C, Araip.T3ML8, Araip.T7FES, Araip.T8T39, Araip.TCC2K, Araip.TG4Z7, Araip.TQ5RK, Araip.TYL9N, Araip.U8LVY, Araip.U8TWE, Araip.UF354, Araip.UJ9HX, Araip.UTF6M,
Araip.V2CL1, Araip.V2HWW, Araip.V4DDW, Araip.V5VZB, Araip.V6V8W, Araip.V9I9U, Araip.VE3GE, Araip.VU0GQ, Araip.VYA9Q, Araip.W3TWU, Araip.W5NDF, Araip.W6736, Araip.WH0MC, Araip.WQG5H, Araip.WT55S, Araip.X1WDR, Araip.X1YIB, Araip.X2670, Araip.X5VKC, Araip.XA6QM, Araip.XE2LQ, Araip.XE9VH, Araip.XKX6Z, Araip.XW35H, Araip.XX37D,
Araip.Y03PJ, Araip.Y0PMH, Araip.Y4KKU, Araip.Y5B3K, Araip.Y5S4G, Araip.Y6K7H, Araip.Y6QH4, Araip.Y8JCL, Araip.Y8NM3, Araip.Y9WQJ, Araip.YJS7G, Araip.YLE89, Araip.YT0BK, Araip.Z54HF, Araip.Z57SD, Araip.Z5SSJ, Araip.Z789E, Araip.Z7THM, Araip.Z8WL1, Araip.Z9VMD, Araip.ZEW2Y, Araip.ZH60G, Araip.ZM35V, Araip.ZS0IN
